Organism: Quercus lobata
Source: MapMan bin assignment (PLAZA 5.0)

Genes assigned to this bin (2):
- QL12p035939
- QL12p035942

MapMan bin: RNA processing > organelle machinery > RNA modification > tRNA modification > GTPase (TrmE)
Identifier: 16.11.3.1.2
Parent bin: RNA processing > organelle machinery > RNA modification > tRNA modification
